A KEGG organism pathway
Organism: Dechloromonas denitrificans (Prokaryotes > Bacteria > Betaproteobacteria > Dechloromonas)
Projected from a reference pathway through KEGG orthologs, so not all of it need apply to this organism.

Genes
  KI615_01375: 16S ribosomal RNA [K01977]
  KI615_13970: 16S ribosomal RNA [K01977]
  KI615_17925: 16S ribosomal RNA [K01977]
  KI615_18965: 16S ribosomal RNA [K01977]
  KI615_01390: 23S ribosomal RNA [K01980]
  KI615_13955: 23S ribosomal RNA [K01980]
  KI615_17910: 23S ribosomal RNA [K01980]
  KI615_18950: 23S ribosomal RNA [K01980]
  rrf (KI615_01395): 5S ribosomal RNA [K01985]
  rrf (KI615_13950): 5S ribosomal RNA [K01985]
  rrf (KI615_17905): 5S ribosomal RNA [K01985]
  rrf (KI615_18945): 5S ribosomal RNA [K01985]
  rpsA (KI615_14690): 30S ribosomal protein S1 [K02945]
  rpsB (KI615_14455): 30S ribosomal protein S2 [K02967]
  rpsC (KI615_01890): 30S ribosomal protein S3 [K02982]
  rpsD (KI615_01985): 30S ribosomal protein S4 [K02986]
  rpsD (KI615_16015): 30S ribosomal protein S4 [K02986]
  rpsE (KI615_01945): 30S ribosomal protein S5 [K02988]
  rpsF (KI615_13240): 30S ribosomal protein S6 [K02990]
  rpsG (KI615_01840): 30S ribosomal protein S7 [K02992]
  rpsH (KI615_01930): 30S ribosomal protein S8 [K02994]
  rpsI (KI615_17955): 30S ribosomal protein S9 [K02996]
  rpsJ (KI615_01855): 30S ribosomal protein S10 [K02946]
  rpsK (KI615_01980): 30S ribosomal protein S11 [K02948]
  rpsL (KI615_01835): 30S ribosomal protein S12 [K02950]
  rpsM (KI615_01975): 30S ribosomal protein S13 [K02952]
  rpsN (KI615_01925): 30S ribosomal protein S14 [K02954]
  rpsO (KI615_10310): 30S ribosomal protein S15 [K02956]
  rpsP (KI615_15590): 30S ribosomal protein S16 [K02959]
  rpsQ (KI615_01905): 30S ribosomal protein S17 [K02961]
  rpsR (KI615_13230): 30S ribosomal protein S18 [K02963]
  rpsS (KI615_01880): 30S ribosomal protein S19 [K02965]
  rpsT (KI615_15440): 30S ribosomal protein S20 [K02968]
  rpsU (KI615_03645): 30S ribosomal protein S21 [K02970]
  rplA (KI615_01810): 50S ribosomal protein L1 [K02863]
  rplB (KI615_01875): 50S ribosomal protein L2 [K02886]
  rplC (KI615_01860): 50S ribosomal protein L3 [K02906]
  rplD (KI615_01865): 50S ribosomal protein L4 [K02926]
  rplE (KI615_01920): 50S ribosomal protein L5 [K02931]
  rplF (KI615_01935): 50S ribosomal protein L6 [K02933]
  rplI (KI615_13225): 50S ribosomal protein L9 [K02939]
  rplJ (KI615_01815): 50S ribosomal protein L10 [K02864]
  rplK (KI615_01805): 50S ribosomal protein L11 [K02867]
  rplL (KI615_01820): 50S ribosomal protein L7/L12 [K02935]
  rplM (KI615_17960): 50S ribosomal protein L13 [K02871]
  rplN (KI615_01910): 50S ribosomal protein L14 [K02874]
  rplO (KI615_01955): 50S ribosomal protein L15 [K02876]
  rplP (KI615_01895): 50S ribosomal protein L16 [K02878]
  rplQ (KI615_01995): 50S ribosomal protein L17 [K02879]
  rplR (KI615_01940): 50S ribosomal protein L18 [K02881]
  rplS (KI615_15575): 50S ribosomal protein L19 [K02884]
  rplT (KI615_09130): 50S ribosomal protein L20 [K02887]
  rplU (KI615_03995): 50S ribosomal protein L21 [K02888]
  rplV (KI615_01885): 50S ribosomal protein L22 [K02890]
  rplW (KI615_01870): 50S ribosomal protein L23 [K02892]
  rplX (KI615_01915): 50S ribosomal protein L24 [K02895]
  KI615_02910: 50S ribosomal protein L25/general stress protein Ctc [K02897]
  rpmA (KI615_03990): 50S ribosomal protein L27 [K02899]
  rpmB (KI615_15905): 50S ribosomal protein L28 [K02902]
  rpmC (KI615_01900): 50S ribosomal protein L29 [K02904]
  rpmD (KI615_01950): 50S ribosomal protein L30 [K02907]
  rpmE (KI615_14130): 50S ribosomal protein L31 [K02909]
  rpmF (KI615_11815): 50S ribosomal protein L32 [K02911]
  rpmG (KI615_15910): 50S ribosomal protein L33 [K02913]
  rpmH (KI615_21705): 50S ribosomal protein L34 [K02914]
  rpmI (KI615_09125): 50S ribosomal protein L35 [K02916]
  rpmJ (KI615_01970): 50S ribosomal protein L36 [K02919]

This pathway is Ribosome - Dechloromonas denitrificans.
KEGG pathway dden03010
Class: Genetic Information Processing > Translation
